FMN biosynthesis in Erythrocercus mccallii

Class: Cofactor biosynthesis. Proteins placed by automatic annotation (unreviewed entries).

Sub-pathway: FMN from riboflavin (ATP route)
Step 1 of 1: riboflavin kinase (EC 2.7.1.26). Genes: Rfk (ERYMCC_R10909, A0A7K5PH98)
  riboflavin + ATP = FMN + ADP + H(+) [RHEA:14357]
